N-Glycan biosynthesis - Drosophila arizonae
KEGG pathway daz00510
Organism: Drosophila arizonae (Eukaryotes > Animals > Insects > Diptera)
The steps and any description are KEGG's general ones. This genome's genes are matched to them by orthology.
Class: Metabolism > Glycan biosynthesis and metabolism

N-glycan precursor biosynthesis (module M00055, complete in this genome)
Step 1: Dolichyl phosphate => N-Acetyl-D-glucosaminyldiphosphodolichol. UDP-N-acetyl-alpha-D-glucosamine + Dolichyl phosphate <=> UMP + N-Acetyl-D-glucosaminyldiphosphodolichol (R05969, EC 2.7.8.15). Catalysed by UDP-N-acetylglucosamine--dolichyl-phosphate N-acetylglucosaminephosphotransferase: Alg7 (108610239).
Step 2: N-Acetyl-D-glucosaminyldiphosphodolichol => N,N'-Chitobiosyldiphosphodolichol. UDP-N-acetyl-D-glucosamine + N-Acetyl-D-glucosaminyldiphosphodolichol <=> UDP + N,N'-Chitobiosyldiphosphodolichol (R05970, EC 2.4.1.141). Catalysed by beta-1,4-N-acetylglucosaminyltransferase: Alg13 (108621309); beta-1,4-N-acetylglucosaminyltransferase: Alg14 (108619276).
Step 3: N,N'-Chitobiosyldiphosphodolichol => (GlcNAc)2 (Man)1 (PP-Dol)1. GDP-D-mannose + N,N'-Chitobiosyldiphosphodolichol <=> GDP + G00003 (R05972, EC 2.4.1.142). Catalysed by beta-1,4-mannosyltransferase: Alg1 (108621223).
Step 4: (GlcNAc)2 (Man)1 (PP-Dol)1 => (GlcNAc)2 (Man)2 (PP-Dol)1. GDP-D-mannose + G00003 <=> GDP + G00004 (R05973, EC 2.4.1.132). Catalysed by alpha-1,3/alpha-1,6-mannosyltransferase: Alg2 (108613374).
Step 5: (GlcNAc)2 (Man)2 (PP-Dol)1 => (GlcNAc)2 (Man)3 (PP-Dol)1. GDP-D-mannose + G00004 <=> GDP + G00005 (R06238, EC 2.4.1.257). Catalysed by alpha-1,3/alpha-1,6-mannosyltransferase: Alg2.
Step 6: (GlcNAc)2 (Man)3 (PP-Dol)1 => (GlcNAc)2 (Man)4 (PP-Dol)1. G00005 + GDP-D-mannose <=> G10526 + GDP (R06127, EC 2.4.1.131). Catalysed by alpha-1,2-mannosyltransferase: Alg11 (108612883).
Step 7: (GlcNAc)2 (Man)4 (PP-Dol)1 => (GlcNAc)2 (Man)5 (PP-Dol)1. G10526 + GDP-D-mannose <=> G00006 + GDP (R06128, EC 2.4.1.131). Catalysed by alpha-1,2-mannosyltransferase: Alg11.
Step 8: (GlcNAc)2 (Man)5 (PP-Dol)1 => (GlcNAc)2 (Man)6 (PP-Dol)1. Dolichyl phosphate D-mannose + G00006 <=> Dolichyl phosphate + G10595 (R06258, EC 2.4.1.258). Catalysed by alpha-1,3-mannosyltransferase: Alg3 (108616984).
Step 9: (GlcNAc)2 (Man)6 (PP-Dol)1 => (GlcNAc)2 (Man)7 (PP-Dol)1. Dolichyl phosphate D-mannose + G10595 <=> Dolichyl phosphate + G10596 (R06259, EC 2.4.1.259). Catalysed by alpha-1,2-mannosyltransferase: Alg9 (108608600).
Step 10: (GlcNAc)2 (Man)7 (PP-Dol)1 => (GlcNAc)2 (Man)8 (PP-Dol)1. Dolichyl phosphate D-mannose + G10596 <=> Dolichyl phosphate + G10597 (R06260, EC 2.4.1.260). Catalysed by alpha-1,6-mannosyltransferase: Alg12 (108618404).
Step 11: (GlcNAc)2 (Man)8 (PP-Dol)1 => (GlcNAc)2 (Man)9 (PP-Dol)1. Dolichyl phosphate D-mannose + G10597 <=> Dolichyl phosphate + G00007 (R06261, EC 2.4.1.261). Catalysed by alpha-1,2-mannosyltransferase: Alg9.
Step 12: From the substrate of step 1: Dolichyl phosphate => Dolichyl beta-D-glucosyl phosphate. UDP-glucose + Dolichyl phosphate <=> UDP + Dolichyl beta-D-glucosyl phosphate (R01005, EC 2.4.1.117). Catalysed by dolichyl-phosphate beta-glucosyltransferase: wol (108611177).
Step 13: Dolichyl beta-D-glucosyl phosphate + (GlcNAc)2 (Man)9 (PP-Dol)1 => (Glc)1 (GlcNAc)2 (Man)9 (PP-Dol)1. Dolichyl D-glucosyl phosphate + G00007 <=> Dolichyl phosphate + G10598 (R06262, EC 2.4.1.267). Catalysed by alpha-1,3-glucosyltransferase: gny (108620529).
Step 14: (Glc)1 (GlcNAc)2 (Man)9 (PP-Dol)1 => (Glc)2 (GlcNAc)2 (Man)9 (PP-Dol)1. Dolichyl D-glucosyl phosphate + G10598 <=> Dolichyl phosphate + G10599 (R06263, EC 2.4.1.265). Catalysed by alpha-1,3-glucosyltransferase: xit (108618529).
Step 15: (Glc)2 (GlcNAc)2 (Man)9 (PP-Dol)1 => (Glc)3 (GlcNAc)2 (Man)9 (PP-Dol)1. Dolichyl D-glucosyl phosphate + G10599 <=> Dolichyl phosphate + G00008 (R06264, EC 2.4.1.256). Catalysed by alpha-1,2-glucosyltransferase: Alg10 (108612615).

N-glycan precursor trimming (module M00073, complete in this genome)
Step 1: (Glc)3 (GlcNAc)2 (Man)9 (Asn)1 => (Glc)2 (GlcNAc)2 (Man)9 (Asn)1. H2O + G00009 <=> beta-D-Glucose + G00171 (R05979, EC 3.2.1.106). Catalysed by mannosyl-oligosaccharide glucosidase: GCS1 (108619758).
Step 2: (Glc)2 (GlcNAc)2 (Man)9 (Asn)1 => (Glc)1 (GlcNAc)2 (Man)9 (Asn)1. H2O + G00171 <=> D-Glucose + G00010 (R05980, EC 3.2.1.207). Catalysed by mannosyl-oligosaccharide alpha-1,3-glucosidase: GCS2alpha (108618666).
Step 3: (Glc)1 (GlcNAc)2 (Man)9 (Asn)1 => (GlcNAc)2 (Man)9 (Asn)1. H2O + G00010 <=> D-Glucose + G00011 (R05981, EC 3.2.1.207). Catalysed by mannosyl-oligosaccharide alpha-1,3-glucosidase: GCS2alpha.
Step 4: (GlcNAc)2 (Man)9 (Asn)1 => (GlcNAc)2 (Man)8 (Asn)1. H2O + G00011 <=> D-Mannose + G10694 (R06722, EC 3.2.1.209). Catalysed by endoplasmic reticulum Man9GlcNAc2 1,2-alpha-mannosidase: alpha-Man-Ib (108609054).
Step 5: (GlcNAc)2 (Man)8 (Asn)1 => (GlcNAc)2 (Man)5 (Asn)1. G10694 + 3 H2O <=> G00012 + 3 D-Mannose (R12479, EC 3.2.1.113). Catalysed by mannosyl-oligosaccharide alpha-1,2-mannosidase: alpha-Man-Ia (108620320).

N-glycan biosynthesis, complex type (module M00075, partly present)
Step 1: (GlcNAc)3 (Man)5 (Asn)1 => (GlcNAc)3 (Man)3 (Asn)1. G00013 + 2 H2O <=> G00014 + 2 alpha-D-Mannose (R05984, EC 3.2.1.114). Catalysed by alpha-mannosidase II: alpha-Man-IIa (108614123).
Step 2: (GlcNAc)3 (Man)3 (Asn)1 => (GlcNAc)4 (Man)3 (Asn)1. UDP-N-acetyl-D-glucosamine + G00014 <=> UDP + G00015 (R05985, EC 2.4.1.143). Catalysed by alpha-1,6-mannosyl-glycoprotein beta-1,2-N-acetylglucosaminyltransferase: 108609656, Mgat2 (108621397).
Step 3: (GlcNAc)4 (Man)3 (Asn)1 => (GlcNAc)5 (Man)3 (Asn)1. UDP-N-acetyl-D-glucosamine + G00015 <=> UDP + G00019 (R05986, EC 2.4.1.144). Catalysed by beta-1,4-mannosyl-glycoprotein beta-1,4-N-acetylglucosaminyltransferase: Mgat3 (108610236).
Step 4: From the product of step 2: (GlcNAc)4 (Man)3 (Asn)1 => (GlcNAc)5 (Man)3 (Asn)1. UDP-N-acetyl-D-glucosamine + G00015 <=> UDP + G00020 (R05987, EC 2.4.1.145). Catalysed by alpha-1,3-mannosylglycoprotein beta-1,4-N-acetylglucosaminyltransferase A/B: Mgat4b (108612713), Mgat4a (108614483).
Step 5: (GlcNAc)5 (Man)3 (Asn)1 => (GlcNAc)6 (Man)3 (Asn)1. Reaction R05991. No gene is listed for this step.
Step 6: (GlcNAc)6 (Man)3 (Asn)1 => (GlcNAc)7 (Man)3 (Asn)1. Reaction R05992. No gene is listed for this step.
Step 7: From the product of step 2: (GlcNAc)4 (Man)3 (Asn)1 => Core fucose. GDP-L-fucose + G00015 <=> GDP + Core fucose (R05988, EC 2.4.1.68). Catalysed by glycoprotein 6-alpha-L-fucosyltransferase: FucT6 (108618632).
Step 8: Core fucose => (Gal)2 (GlcNAc)4 (LFuc)1 (Man)3 (Asn)1. Reaction R05989. No gene is listed for this step.
Step 9: (Gal)2 (GlcNAc)4 (LFuc)1 (Man)3 (Asn)1 => DS 3. Reaction R05990. No gene is listed for this step.

Further reactions
(Glc)3 (GlcNAc)2 (Man)9 (PP-Dol)1 + Protein asparagine => Dolichyl diphosphate + (Glc)3 (GlcNAc)2 (Man)9 (Asn)1. Protein asparagine + G00008 <=> Dolichyl diphosphate + G00009 (R05976, EC 2.4.99.18). Catalysed by dolichyl-diphosphooligosaccharide---protein glycosyltransferase: Stt3A (108617867), Stt3B (108620337); dolichyl-diphosphooligosaccharide---protein glycosyltransferase subunit 1 (ribophorin I): 108610422; dolichyl-diphosphooligosaccharide---protein glycosyltransferase subunit 2 (ribophorin II): OstDelta (108617145); dolichyl-diphosphooligosaccharide---protein glycosyltransferase subunit DAD1/OST2: Dad1 (108611083); dolichyl-diphosphooligosaccharide---protein glycosyltransferase subunit DDOST/WBP1: Ost48 (108619253); dolichyl-diphosphooligosaccharide---protein glycosyltransferase subunit MAGT1/TUSC3: Ostgamma (108611675); oligosaccharyltransferase complex subunit OSTC: 108611855; transmembrane protein 258: kud (108613205); dolichyl-diphosphooligosaccharide--protein glycosyltransferase subunit KCP2: 108621523.
Dolichol => Dolichyl phosphate. CTP + Dolichol <=> CDP + Dolichyl phosphate (R01018, EC 2.7.1.108). Catalysed by dolichol kinase: Dolk (108615633).
GDP-mannose + Dolichyl phosphate => Dolichyl phosphate D-mannose. GDP-mannose + Dolichyl phosphate <=> GDP + Dolichyl phosphate D-mannose (R01009, EC 2.4.1.83). Catalysed by dolichol-phosphate mannosyltransferase: Dpm1 (108610054); dolichol phosphate-mannose biosynthesis regulatory protein: Dpm2 (108613669); dolichol-phosphate mannosyltransferase subunit 3: Dpm3 (108608783).
(GlcNAc)2 (Man)5 (Asn)1 => (GlcNAc)3 (Man)5 (Asn)1. UDP-N-acetyl-D-glucosamine + G00012 <=> UDP + G00013 (R05983, EC 2.4.1.101). Catalysed by alpha-1,3-mannosyl-glycoprotein beta-1,2-N-acetylglucosaminyltransferase: Mgat1 (108616949).
Polyprenol => Dolichol. Dolichol + NADP+ <=> Polyprenol + NADPH + H+ (R12299, EC 1.3.1.94). Catalysed by 3-oxo-5-alpha-steroid 4-dehydrogenase 3 / polyprenol reductase: 108611676.
ditrans,polycis-Polyprenal => Dolichal. Dolichal + NADP+ <=> ditrans,polycis-Polyprenal + NADPH + H+ (R13444, EC 1.3.1.94). Catalysed by 3-oxo-5-alpha-steroid 4-dehydrogenase 3 / polyprenol reductase: 108611676.

Interactions and regulation (reference wiring, genes placed by orthology)
alpha-Man-Ib is linked to alpha-Man-Ia (relation type not given).
alpha-Man-Ia is linked to Mgat1 (relation type not given).

Modules complete in this genome
N-glycan precursor biosynthesis (M00055)
N-glycosylation by oligosaccharyltransferase (M00072)
N-glycan precursor trimming (M00073)
